A KEGG organism pathway
Organism: Culicoides brevitarsis (Eukaryotes > Animals > Insects > Diptera)
Projected from a reference pathway through KEGG orthologs, so not all of it need apply to this organism.

Reaction sequence 1
Step 1: GDP-mannose => GDP-4-dehydro-6-deoxy-D-mannose. GDP-mannose <=> GDP-4-dehydro-6-deoxy-D-mannose + H2O (R00888, EC 4.2.1.47). Catalysed by GDPmannose 4,6-dehydratase: Gmd (134832411).
Step 2: GDP-4-dehydro-6-deoxy-D-mannose => GDP-L-fucose. GDP-L-fucose + NADP+ <=> GDP-4-dehydro-6-deoxy-D-mannose + NADPH + H+ (R05692, EC 1.1.1.271). Catalysed by GDP-L-fucose synthase: Gmer (134830710).

Further reactions
UDP-glucose => UDP-glucuronate. UDP-glucose + H2O + 2 NAD+ <=> UDP-glucuronate + 2 NADH + 2 H+ (R00286, EC 1.1.1.22). Catalysed by UDPglucose 6-dehydrogenase: sgl (134837279).
N-Acetyl-D-mannosamine 6-phosphate <=> N-Acetylneuraminate 9-phosphate. N-Acetylneuraminate 9-phosphate + Orthophosphate <=> N-Acetyl-D-mannosamine 6-phosphate + Phosphoenolpyruvate + H2O (R04435, EC 2.5.1.56, 2.5.1.57). Catalysed by sialic acid synthase: NANS (134826934).
N-Acetylneuraminate <=> CMP-N-acetylneuraminate. CTP + N-Acetylneuraminate <=> Diphosphate + CMP-N-acetylneuraminate (R01117, EC 2.7.7.43). Catalysed by N-acylneuraminate/3-deoxy-D-glycero-D-galacto-nononate cytidylyltransferase: Csas (134829605).
D-Mannose 6-phosphate => 3-Deoxy-D-glycero-D-galacto-non-2-ulopyranosonate 9-phosphate. Phosphoenolpyruvate + D-Mannose 6-phosphate + H2O <=> 3-Deoxy-D-glycero-D-galacto-non-2-ulopyranosonate 9-phosphate + Orthophosphate (R11439, EC 2.5.1.132). Catalysed by sialic acid synthase: NANS.
3-Deoxy-D-glycero-D-galacto-non-2-ulopyranosonate => CMP-3-deoxy-D-glycero-D-galacto-non-2-ulopyranosonate. CTP + 3-Deoxy-D-glycero-D-galacto-non-2-ulopyranosonate <=> Diphosphate + CMP-3-deoxy-D-glycero-D-galacto-non-2-ulopyranosonate (R11441, EC 2.7.7.92). Catalysed by N-acylneuraminate/3-deoxy-D-glycero-D-galacto-nononate cytidylyltransferase: Csas.
D-Mannose 1-phosphate <=> GDP-mannose. GTP + D-Mannose 1-phosphate <=> Diphosphate + GDP-mannose (R00885, EC 2.7.7.13). Catalysed by mannose-1-phosphate guanylyltransferase: Gmppb (134827811), Gmppa (134831487).
N-Glycoloyl-neuraminate <=> CMP-N-glycoloylneuraminate. CTP + N-Glycoloyl-neuraminate <=> Diphosphate + CMP-N-glycoloylneuraminate (R04215, EC 2.7.7.43). Catalysed by N-acylneuraminate/3-deoxy-D-glycero-D-galacto-nononate cytidylyltransferase: Csas.
Ferricytochrome b5 => Ferrocytochrome b5. NADH + 2 Ferricytochrome b5 <=> NAD+ + 2 Ferrocytochrome b5 + H+ (R00100, EC 1.6.2.2). Catalysed by cytochrome-b5 reductase: 134827672, 134837028, 134838543.
N-Acetylneuraminate => N-Acetyl-D-mannosamine. N-Acetylneuraminate <=> N-Acetyl-D-mannosamine + Pyruvate (R01811, EC 4.1.3.3). Catalysed by N-acetylneuraminate lyase: 134830325, 134830444.
D-Glucose 1-phosphate <=> UDP-glucose. UTP + D-Glucose 1-phosphate <=> Diphosphate + UDP-glucose (R00289, EC 2.7.7.9). Catalysed by UTP--glucose-1-phosphate uridylyltransferase: UGP (134836890).
N-Acetyl-alpha-D-glucosamine 1-phosphate => UDP-N-acetyl-alpha-D-glucosamine. UTP + N-Acetyl-alpha-D-glucosamine 1-phosphate <=> Diphosphate + UDP-N-acetyl-alpha-D-glucosamine (R00416, EC 2.7.7.23). Catalysed by UDP-N-acetylglucosamine/UDP-N-acetylgalactosamine diphosphorylase: mmy (134833625).

Name of this pathway: O-Antigen nucleotide sugar biosynthesis - Culicoides brevitarsis
KEGG pathway cbri00541
Class: Metabolism > Glycan biosynthesis and metabolism

Modules complete in this genome
GDP-L-Fuc biosynthesis, GDP-Man => GDP-L-Fuc (M01016)
